Fatty Acid Metabolism in Actinopolymorpha cephalotaxi CPCC 202808
Subsystem of EMBL GEMs Actinopolymorpha cephalotaxi CPCC 202808, a genome-scale metabolic model of Actinopolymorpha cephalotaxi CPCC 202808. It holds 8 reactions and 6 genes.
The model file names no subsystems; reactions are grouped by the subsystem or pathway that their identifiers have in BiGG, VMH, KEGG or MetaCyc, so a group may be only a fragment of its pathway.

- ATP + 9 CoA + 7 FAD + 8 H2O + 8 NAD+ + Octadecenoate (n-C18:1) -> 9 Acetyl-CoA + AMP + 7 FADH2 + 8 H+ + 8 NADH + Diphosphate in the cytosol. FAO10, encoded by WP_092887387.1 and WP_092887679.1 and WP_092889933.1 and WP_092889943.1.
- ATP + 8 CoA + 6 FAD + 7 H2O + Hexadecenoate (n-C16:1) + 7 NAD+ -> 8 Acetyl-CoA + AMP + 6 FADH2 + 7 H+ + 7 NADH + Diphosphate in the cytosol. FAO11, encoded by WP_092887387.1 and WP_092887679.1 and WP_092889933.1 and WP_092889943.1.
- ATP + 9 CoA + 8 FAD + 8 H2O + 8 NAD+ + Octadecanoate (n-C18:0) -> 9 Acetyl-CoA + AMP + 8 FADH2 + 8 H+ + 8 NADH + Diphosphate in the cytosol. Fatty acid oxidation (octadecanoate), encoded by WP_092887387.1 and WP_092887679.1 and WP_092889933.1 and WP_092889943.1.
- Dodecanoate (n-C12:0) + 3 H+ + Malonyl-CoA + 2 NADPH -> CO2 + CoA + H2O + 2 NADP+ + Tetradecanoate (n-C14:0) in the cytosol. Fatty acid synthase  n C140 (EC 2.3.1.85), encoded by WP_092883729.1.
- ATP + 7 CoA + 6 FAD + 6 H2O + 6 NAD+ + Tetradecanoate (n-C14:0) -> 7 Acetyl-CoA + AMP + 6 FADH2 + 6 H+ + 6 NADH + Diphosphate in the cytosol. Fatty acid oxidation (tetradecanoate), encoded by WP_092887387.1 and WP_092887679.1 and WP_092889933.1 and WP_092889943.1.
- H2O + Phosphatidyl 1D myo inositol -> 1,2-Diacyl-sn-glycerol (dihexadecanoyl, n-C16:0) + H+ + 1D-myo-Inositol 1-phosphate in the cytosol. PLCD, encoded by WP_092887862.1.
- H2O + Phosphatidylethanolamine (dihexadecanoyl, n-C16:0) -> 2-Acyl-sn-glycero-3-phosphoethanolamine (n-C16:0) + H+ + Hexadecanoate (n-C16:0) in the cytosol. PLIPA1E160 (EC 3.1.1.32), no gene assigned.
- ATP + 8 CoA + 7 FAD + 7 H2O + Hexadecanoate (n-C16:0) + 7 NAD+ -> 8 Acetyl-CoA + AMP + 7 FADH2 + 7 H+ + 7 NADH + Diphosphate in the cytosol. Fatty acid oxidation (n-C16:0), encoded by WP_092887387.1 and WP_092887679.1 and WP_092889933.1 and WP_092889943.1.